S-adenosyl-L-methionine biosynthesis in Thermoanaerobacter thermocopriae

Class: Amino-acid biosynthesis. Proteins placed by automatic annotation (unreviewed entries).

Sub-pathway: S-adenosyl-L-methionine from L-methionine
Step 1 of 1: methionine adenosyltransferase (EC 2.5.1.6). Genes: metK (Thit_0464, D3T739)
  L-methionine + ATP + H2O = S-adenosyl-L-methionine + phosphate + diphosphate [RHEA:21080]
